Metabolic network seed_Seed198094_1 of Bacillus anthracis: one group of reactions.

- 4-methyl-trans-hex-2-enoyl-ACP:NAD+ oxidoreductase (A-specific) (rxn05433): NADH + 4-methyl-trans-hex-2-enoyl-ACP => NAD(+) + 4-methyl-hexanoyl-ACP [cytoplasm]. Genes: peg.1132
- 6-methyl-trans-oct-2-enoyl-ACP:NAD+ oxidoreductase (A-specific) (rxn05434): NADH + 6-methyl-trans-oct-2-enoyl-ACP => NAD(+) + 6-methyl-octanoyl-ACP [cytoplasm]. Genes: peg.1132
- 8-methyl-trans-dec-2-enoyl-ACP:NAD+ oxidoreductase (A-specific) (rxn05435): NADH + 8-methyl-trans-dec-2-enoyl-ACP => NAD(+) + 8-methyl-decanoyl-ACP [cytoplasm]. Genes: peg.1132
- 10-methyl-trans-dodec-2-enoyl-ACP:NAD+ oxidoreductase (A-specific) (rxn05436): NADH + 10-methyl-trans-dodec-2-enoyl-ACP => NAD(+) + 10-methyl-dodecanoyl-ACP [cytoplasm]. Genes: peg.1132
- 12-methyl-trans-tetra-dec-2-enoyl-ACP:NAD+ oxidoreductase (A-specific) (rxn05437): NADH + 12-methyl-trans-tetra-dec-2-enoyl-ACP => NAD(+) + 12-methyl-tetra-decanoyl-ACP [cytoplasm]. Genes: peg.1132
- 14-methyl-trans-hexa-dec-2-enoyl-ACP:NAD+ oxidoreductase (A-specific) (rxn05438): NADH + 14-methyl-trans-hexa-dec-2-enoyl-ACP => NAD(+) + 14-methyl-hexa-decanoyl-ACP [cytoplasm]. Genes: peg.1132
- 5-methyl-trans-hex-2-enoyl-ACP:NAD+ oxidoreductase (A-specific) (rxn05439): NADH + 5-methyl-trans-hex-2-enoyl-ACP => NAD(+) + 5-methyl-hexanoyl-ACP [cytoplasm]. Genes: peg.1132
- 7-methyl-trans-oct-2-enoyl-ACP:NAD+ oxidoreductase (A-specific) (rxn05440): NADH + 7-methyl-trans-oct-2-enoyl-ACP => NAD(+) + 7-methyl-octanoyl-ACP [cytoplasm]. Genes: peg.1132
- 9-methyl-trans-dec-2-enoyl-ACP:NAD+ oxidoreductase (A-specific) (rxn05441): NADH + 9-methyl-trans-dec-2-enoyl-ACP => NAD(+) + 9-methyl-decanoyl-ACP [cytoplasm]. Genes: peg.1132
- 11-methyl-trans-dodec-2-enoyl-ACP:NAD+ oxidoreductase (A-specific) (rxn05442): NADH + 11-methyl-trans-dodec-2-enoyl-ACP => NAD(+) + 11-methyl-dodecanoyl-ACP [cytoplasm]. Genes: peg.1132
- 13-methyl-trans-tetra-dec-2-enoyl-ACP:NAD+ oxidoreductase (A-specific) (rxn05443): NADH + 13-methyl-trans-tetra-dec-2-enoyl-ACP => NAD(+) + 13-methyl-tetra-decanoyl-ACP [cytoplasm]. Genes: peg.1132
- 15-methyl-trans-hexa-dec-2-enoyl-ACP:NAD+ oxidoreductase (A-specific) (rxn05444): NADH + 15-methyl-trans-hexa-dec-2-enoyl-ACP => NAD(+) + 15-methyl-hexa-decanoyl-ACP [cytoplasm]. Genes: peg.1132
- 4-methyl-trans-pent-2-enoyl-ACP:NAD+ oxidoreductase (A-specific) (rxn05445): NADH + 4-methyl-trans-pent-2-enoyl-ACP => NAD(+) + 4-methyl-pentanoyl-ACP [cytoplasm]. Genes: peg.1132
- 6-methyl-trans-hept-2-enoyl-ACP:NAD+ oxidoreductase (A-specific) (rxn05446): NADH + 6-methyl-trans-hept-2-enoyl-ACP => NAD(+) + 6-methyl-heptanoyl-ACP [cytoplasm]. Genes: peg.1132
- 8-methyl-trans-non-2-enoyl-ACP:NAD+ oxidoreductase (A-specific) (rxn05447): NADH + 8-methyl-trans-non-2-enoyl-ACP => NAD(+) + 8-methyl-nonanoyl-ACP [cytoplasm]. Genes: peg.1132
- 10-methyl-trans-undec-2-enoyl-ACP:NAD+ oxidoreductase (A-specific) (rxn05448): NADH + 10-methyl-trans-undec-2-enoyl-ACP => NAD(+) + 10-methyl-undecanoyl-ACP [cytoplasm]. Genes: peg.1132
- 12-methyl-trans-tridec-2-enoyl-ACP:NAD+ oxidoreductase (A-specific) (rxn05449): NADH + 12-methyl-trans-tridec-2-enoyl-ACP => NAD(+) + 12-methyl-tridecanoyl-ACP [cytoplasm]. Genes: peg.1132
- 14-methyl-trans-pentadec-2-enoyl-ACP:NAD+ oxidoreductase (A-specific) (rxn05450): NADH + 14-methyl-trans-pentadec-2-enoyl-ACP => NAD(+) + 14-methyl-pentadecanoyl-ACP [cytoplasm]. Genes: peg.1132
- trans-Octodec-2-enoyl-ACP:NAD+ oxidoreductase (A-specific) (rxn05464): NADH + trans-Octodec-2-enoyl-ACP => NAD(+) + Octodecanoyl-ACP [cytoplasm]. Genes: peg.1132
- Prephenate:NAD+ oxidoreductase(decarboxylating) (rxn01268): NAD(+) + prephenate => NADH + CO2 + 3-(4-hydroxyphenyl)pyruvate [cytoplasm]. Genes: peg.2717
- Prephenate:NADP+ oxidoreductase(decarboxylating) (rxn01269): NADP(+) + prephenate => NADPH + CO2 + 3-(4-hydroxyphenyl)pyruvate [cytoplasm]. Genes: peg.2717
- Butyryl-[acyl-carrier protein]:malonyl-CoA C-acyltransferase(decarboxylating, oxoacyl- and enoyl-reducing) (rxn05322): NADH + trans-but-2-enoyl-[acp] => NAD(+) + Butyryl-ACP [cytoplasm]. Genes: peg.1132
- Dodecanoyl-[acyl-carrier protein]:malonyl-CoA C-acyltransferase(decarboxylating, oxoacyl- and enoyl-reducing) (rxn05324): NADH + trans-Dodec-2-enoyl-[acp] => NAD(+) + Dodecanoyl-ACP [cytoplasm]. Genes: peg.1132
- Hexanoyl-[acyl-carrier protein]:malonyl-CoA C-acyltransferase(decarboxylating, oxoacyl- and enoyl-reducing) (rxn05326): NADH + (2E)-Hexenoyl-[acp] => NAD(+) + Hexanoyl-ACP [cytoplasm]. Genes: peg.1132
- Octanoyl-[acyl-carrier protein]:malonyl-CoA C-acyltransferase(decarboxylating, oxoacyl- and enoyl-reducing) (rxn05325): NADH + (2E)-Octenoyl-[acp] => NAD(+) + Octanoyl-ACP [cytoplasm]. Genes: peg.1132
- Decanoyl-[acyl-carrier protein]:malonyl-CoA C-acyltransferase(decarboxylating, oxoacyl- and enoyl-reducing) (rxn05327): NADH + trans-Dec-2-enoyl-[acp] => NAD(+) + Decanoyl-ACP [cytoplasm]. Genes: peg.1132
- Tetradecanoyl-[acyl-carrier protein]:malonyl-CoA C-acyltransferase(decarboxylating, oxoacyl- and enoyl-reducing) (rxn05323): NADH + (2E)-Tetradecenoyl-[acp] => NAD(+) + myristoyl-[acyl-carrier protein] [cytoplasm]. Genes: peg.1132
- Hexadecanoyl-[acyl-carrier protein]:malonyl-CoA C-acyltransferase(decarboxylating, oxoacyl- and enoyl-reducing) (rxn05328): NADH + trans-Hexadec-2-enoyl-[acp] => NAD(+) + palmitoyl-[acyl-carrier protein] [cytoplasm]. Genes: peg.1132
- trans-2-hexenoyl-CoA  reductase (NAD+) (rxn10010): (2E)-hexenoyl-CoA + NADH + H(+) => hexanoyl-CoA + NAD(+) [cytoplasm]. Genes: peg.2859 or peg.5170
- UDP-N-acetylmuramate:NADP+ oxidoreductase (rxn02285): NADPH + H(+) + UDP-N-acetyl-3-O-(1-carboxyvinyl)-alpha-D-glucosamine => UDP-N-acetyl-alpha-D-muramate + NADP(+) [cytoplasm]. Genes: peg.1541 or peg.3716 or peg.4919
- acyl-CoA dehydrogenase (octanoyl-CoA) (rxn10011): (2E)-octenoyl-CoA + NADH + H(+) => octanoyl-CoA + NAD(+) [cytoplasm]. Genes: peg.2859 or peg.5170
- acyl-CoA dehydrogenase (dodecanoyl-CoA) (rxn10013): (2E)-dodecenoyl-CoA + NADH + H(+) => dodecanoyl-CoA + NAD(+) [cytoplasm]. Genes: peg.2859 or peg.5170
- acyl-CoA dehydrogenase (tetradecanoyl-CoA) (rxn10014): (2E)-tetradecenoyl-CoA + NADH + H(+) => tetradecanoyl-CoA + NAD(+) [cytoplasm]. Genes: peg.2859 or peg.5170
- acyl-CoA dehydrogenase (hexadecanoyl-CoA) (rxn05732): (2E)-hexadecenoyl-CoA + NADH + H(+) => hexadecanoyl-CoA + NAD(+) [cytoplasm]. Genes: peg.2859 or peg.5170
- (S)-2-methylbutanoyl-CoA:oxygen 2,3-oxidoreductase (rxn02268): 2 (2S)-2-methylbutanoyl-CoA + O2 => 2 (2E)-2-methylbut-2-enoyl-CoA + 2 H2O [cytoplasm]. Genes: peg.2859 or peg.2162 or (peg.5170 and peg.5171)
- 2-Methylpropanoyl-CoA:oxygen 2,3-oxidoreductase (rxn01923): 2 2-methylpropanoyl-CoA + O2 => 2 2-methylpropenoyl-CoA + 2 H2O [cytoplasm]. Genes: peg.2162 or peg.5171
- coproporphyrinogen-III:S-adenosyl-L-methionine oxidoreductase(decarboxylating) (rxn04704): 2 5'-deoxyadenosine + 2 CO2 + protoporphyrinogen IX + 2 L-methionine <=> 2 S-adenosyl-L-methionine + coproporphyrinogen III [cytoplasm]. Genes: peg.815
- 2,3-dihydro-2,3-dihydroxybenzoate:NAD+ oxidoreductase (rxn01094): (2S,3S)-2,3-dihydroxy-2,3-dihydrobenzoate + NAD(+) <=> NADH + H(+) + 2,3-dihydroxybenzoate [cytoplasm]. Genes: peg.2178
- 3-methylbutanoyl-CoA:(acceptor) 2,3-oxidoreductase (rxn02866): 3-methylbut-2-enoyl-CoA + FADH2 + 2 H(+) <=> 3-methylbutanoyl-CoA + FAD [cytoplasm]. Genes: peg.2343
- Succinate:(acceptor) oxidoreductase (rxn00288): FADH2 + 2 H(+) + fumarate <=> FAD + succinate [cytoplasm]. Genes: peg.4387 and peg.4388 and peg.4389
- protoporphyrinogen-IX:oxygen oxidoreductase (rxn02304): 2 Protoporphyrin + 6 H2O <=> 2 protoporphyrinogen IX + 3 O2 [cytoplasm]. Genes: peg.994 or peg.2223
- S-Adenosyl-L-methionine:uroporphyrin-III C-methyltransferase (rxn02774): NADH + H(+) + sirohydrochlorin <=> NAD(+) + Precorrin 2 [cytoplasm]. Genes: (peg.1329 and peg.1331) or (peg.1968 and peg.1970)
- Butanoyl-CoA:(acceptor) 2,3-oxidoreductase (rxn00868): NADH + (2E)-butenoyl-CoA + H(+) => butanoyl-CoA + NAD(+) [cytoplasm]. Genes: peg.2859 or peg.2162 or (peg.5170 and peg.5171)
- (S)-dihydroorotate:quinone oxidoreductase (rxn08335): ubiquinone-8 + (S)-dihydroorotate => ubiquinol-8 + orotate [cytoplasm]. Genes: peg.3692 and peg.3693
- fumarate reductase complex (i.e. FRD, involved in anaerobic respiration, repressed in aerobic respiration) (rxn09272): ubiquinol-8 + fumarate <=> ubiquinone-8 + succinate [cytoplasm]. Genes: peg.4387 and peg.4388 and peg.4389
- Butanoyl-CoA:oxygen 2-oxidoreductase (rxn00872): butanoyl-CoA + FAD <=> FADH2 + (2E)-butenoyl-CoA + 2 H(+) [cytoplasm]. Genes: peg.2343
- dihydroorotic acid (menaquinone-8) (rxn08336): (S)-dihydroorotate + menaquinone-8 => menaquinol-8 + orotate [cytoplasm]. Genes: peg.3692 and peg.3693
- fumarate reductase (rxn08527): menaquinol-8 + fumarate <=> menaquinone-8 + succinate [cytoplasm]. Genes: peg.4387 and peg.4388 and peg.4389
- Coproporphyrinogen:oxygen oxidoreductase(decarboxylating) (rxn02303): 2 CO2 + protoporphyrinogen IX + 2 H2O <=> 2 H(+) + O2 + coproporphyrinogen III [cytoplasm]. Genes: peg.4193
- (S)-dihydroorotate:fumarate oxidoreductase (rxn01360): (S)-dihydroorotate + O2 => orotate + H2O2 [cytoplasm]. Genes: peg.3692 and peg.3693
- fumarate reductase (rxn08528): 2-demethylmenaquinone-8 + succinate <=> 2-demethylmenaquinol-8 + fumarate [cytoplasm]. Genes: peg.4387 and peg.4388 and peg.4389

Group: Oxidoreductases: acting on the CH-CH group of donors (EC 1.3)
